Proteasome - Streptomyces tuirus
KEGG pathway stui03050
Organism: Streptomyces tuirus (Prokaryotes > Bacteria > Actinomycetota > Streptomyces)
Genes are placed on KEGG's reference pathway by orthology. The organism may not use every step.
Class: Genetic Information Processing > Folding, sorting and degradation

The proteasome is a protein-destroying apparatus involved in many essential cellular functions, such as regulation of cell cycle, cell differentiation, signal transduction pathways, antigen processing for appropriate immune responses, stress signaling, inflammatory responses, and apoptosis. It is capable of degrading a variety of cellular proteins in a rapid and timely fashion and most substrate proteins are modified by ubiquitin before their degradation by the proteasome. The proteasome is a large protein complex consisting of a proteolytic core called the 20S particle and ancillary factors that regulate its activity in various ways. The most common form is the 26S proteasome containing one 20S core particle and two 19S regulatory particles that enable the proteasome to degrade ubiquitinated proteins by an ATP-dependent mechanism. Another form is the immunoproteasome containing two 11S regulatory particles, PA28 alpha and PA28 beta, which are induced by interferon gamma under the conditions of intensified immune response. Other regulatory particles include PA28 gamma and PA200. Although PA28 gamma also belongs to a family of activators of the 20S proteasome, it is localized within the nucleus and forms a homoheptamer. PA28 gamma has been implicated in the regulation of cell cycle progression and apoptosis. PA200 has been identified as a large nuclear protein that stimulates proteasomal hydrolysis of peptides.

Genes:
  arc (GCM10017668_12230): proteasome-associated ATPase [K13527]
  prcA (GCM10017668_12180): proteasome subunit alpha [K03432; EC 3.4.25.1]
  prcB (GCM10017668_12190): proteasome subunit beta [K03433; EC 3.4.25.1]
